# Peptidoglycan biosynthesis - Mycobacterium hainanense
KEGG pathway mhaf00550
Organism: Mycobacterium hainanense (Prokaryotes > Bacteria > Actinomycetota > Mycobacterium)
The steps and any description are KEGG's general ones. This genome's genes are matched to them by orthology.
Only part of this genome's gene assignments is listed here.
Class: Metabolism > Glycan biosynthesis and metabolism

Peptidoglycan is a macromolecule made of long aminosugar strands cross-linked by short peptides. It forms the cell wall in bacteria surrounding the cytoplasmic membrane. The glycan strands are typically comprised of repeating N-acetylglucosamine (GlcNAc) and N-acetylmuramic acid (MurNAc) disaccharides. Each MurNAc is linked to a peptide of three to five amino acid residues. Disaccharide subunits are first assembled on the cytoplasmic side of the bacterial membrane on a polyisoprenoid anchor (lipid I and II). Polymerization of disaccharide subunits by transglycosylases and cross-linking of glycan strands by transpeptidases occur on the other side of the membrane. Bacterial cell wall biosynthesis inhibitors form a major class of antibiotics.

Reactions:
* UDP-N-acetyl-alpha-D-glucosamine => UDP-N-acetyl-3-(1-carboxyvinyl)-D-glucosamine. Phosphoenolpyruvate + UDP-N-acetyl-alpha-D-glucosamine <=> UDP-N-acetyl-3-(1-carboxyvinyl)-D-glucosamine + Orthophosphate (R00660, EC 2.5.1.7). Catalysed by UDP-N-acetylglucosamine 1-carboxyvinyltransferase: murA (ACEL92_07750).
* UDP-N-acetylmuramoyl-L-alanine => UDP-N-acetylmuramoyl-L-alanyl-D-glutamate. ATP + UDP-N-acetylmuramoyl-L-alanine + D-Glutamate <=> ADP + Orthophosphate + UDP-N-acetylmuramoyl-L-alanyl-D-glutamate (R02783, EC 6.3.2.9). Catalysed by UDP-N-acetylmuramoylalanine--D-glutamate ligase: murD (ACEL92_11600).
* UDP-N-acetylmuramoyl-L-alanyl-gamma-D-glutamyl-L-lysine + D-Alanyl-D-alanine => UDPMurNAc(oyl-L-Ala-D-gamma-Glu-L-Lys-D-Ala-D-Ala). ATP + UDP-N-acetylmuramoyl-L-alanyl-gamma-D-glutamyl-L-lysine + D-Alanyl-D-alanine <=> ADP + Orthophosphate + UDPMurNAc(oyl-L-Ala-D-gamma-Glu-L-Lys-D-Ala-D-Ala) (R04573, EC 6.3.2.10). Catalysed by UDP-N-acetylmuramoyl-tripeptide--D-alanyl-D-alanine ligase: murF (ACEL92_11590).
* UDPMurNAc(oyl-L-Ala-D-gamma-Glu-L-Lys-D-Ala-D-Ala) + di-trans,poly-cis-Undecaprenyl phosphate => MurAc(oyl-L-Ala-D-gamma-Glu-L-Lys-D-Ala-D-Ala)-diphospho-undecaprenol. UDPMurNAc(oyl-L-Ala-D-gamma-Glu-L-Lys-D-Ala-D-Ala) + di-trans,poly-cis-Undecaprenyl phosphate <=> UMP + MurAc(oyl-L-Ala-D-gamma-Glu-L-Lys-D-Ala-D-Ala)-diphospho-undecaprenol (R05629, EC 2.7.8.13). Catalysed by phospho-N-acetylmuramoyl-pentapeptide-transferase: mraY (ACEL92_11595).
* MurAc(oyl-L-Ala-D-gamma-Glu-L-Lys-D-Ala-D-Ala)-diphospho-undecaprenol => Undecaprenyl-diphospho-N-acetylmuramoyl-(N-acetylglucosamine)-L-alanyl-gamma-D-glutamyl-L-lysyl-D-alanyl-D-alanine. MurAc(oyl-L-Ala-D-gamma-Glu-L-Lys-D-Ala-D-Ala)-diphospho-undecaprenol + UDP-N-acetyl-alpha-D-glucosamine <=> Undecaprenyl-diphospho-N-acetylmuramoyl-(N-acetylglucosamine)-L-alanyl-gamma-D-glutamyl-L-lysyl-D-alanyl-D-alanine + UDP (R05662, EC 2.4.1.227). Catalysed by UDP-N-acetylglucosamine--N-acetylmuramyl-(pentapeptide) pyrophosphoryl-undecaprenol N-acetylglucosamine transferase: murG (ACEL92_11610).
* Undecaprenyl-diphospho-N-acetylmuramoyl-(N-acetylglucosamine)-L-alanyl-gamma-D-glutamyl-L-lysyl-D-alanyl-D-alanine => Undecaprenyl-diphospho-N-acetylmuramoyl-(N-acetylglucosamine)-L-alanyl-D-isoglutaminyl-L-lysyl-D-alanyl-D-alanine. ATP + Undecaprenyl-diphospho-N-acetylmuramoyl-(N-acetylglucosamine)-L-alanyl-gamma-D-glutamyl-L-lysyl-D-alanyl-D-alanine + Ammonia <=> ADP + Orthophosphate + Undecaprenyl-diphospho-N-acetylmuramoyl-(N-acetylglucosamine)-L-alanyl-D-isoglutaminyl-L-lysyl-D-alanyl-D-alanine (R05030, EC 6.3.5.13). Catalysed by lipid II isoglutaminyl synthase (glutamine-hydrolysing): ACEL92_02135.
* UDP-N-acetylmuramoyl-L-alanyl-gamma-D-glutamyl-meso-2,6-diaminopimelate + D-Alanyl-D-alanine => UDP-N-acetylmuramoyl-L-alanyl-D-glutamyl-6-carboxy-L-lysyl-D-alanyl-D-alanine. ATP + UDP-N-acetylmuramoyl-L-alanyl-gamma-D-glutamyl-meso-2,6-diaminopimelate + D-Alanyl-D-alanine <=> ADP + Orthophosphate + UDP-N-acetylmuramoyl-L-alanyl-D-glutamyl-6-carboxy-L-lysyl-D-alanyl-D-alanine (R04617, EC 6.3.2.10). Catalysed by UDP-N-acetylmuramoyl-tripeptide--D-alanyl-D-alanine ligase: murF.
* UDP-N-acetylmuramoyl-L-alanyl-D-glutamyl-6-carboxy-L-lysyl-D-alanyl-D-alanine + di-trans,poly-cis-Undecaprenyl phosphate => Undecaprenyl-diphospho-N-acetylmuramoyl-L-alanyl-D-glutamyl-meso-2,6-diaminopimeloyl-D-alanyl-D-alanine. UDP-N-acetylmuramoyl-L-alanyl-D-glutamyl-6-carboxy-L-lysyl-D-alanyl-D-alanine + di-trans,poly-cis-Undecaprenyl phosphate <=> UMP + Undecaprenyl-diphospho-N-acetylmuramoyl-L-alanyl-D-glutamyl-meso-2,6-diaminopimeloyl-D-alanyl-D-alanine (R05630, EC 2.7.8.13). Catalysed by phospho-N-acetylmuramoyl-pentapeptide-transferase: mraY.
* Undecaprenyl-diphospho-N-acetylmuramoyl-L-alanyl-D-glutamyl-meso-2,6-diaminopimeloyl-D-alanyl-D-alanine => Undecaprenyl-diphospho-N-acetylmuramoyl-(N-acetylglucosamine)-L-alanyl-D-glutamyl-meso-2,6-diaminopimeloyl-D-alanyl-D-alanine. Undecaprenyl-diphospho-N-acetylmuramoyl-L-alanyl-D-glutamyl-meso-2,6-diaminopimeloyl-D-alanyl-D-alanine + UDP-N-acetyl-alpha-D-glucosamine <=> Undecaprenyl-diphospho-N-acetylmuramoyl-(N-acetylglucosamine)-L-alanyl-D-glutamyl-meso-2,6-diaminopimeloyl-D-alanyl-D-alanine + UDP (R05032, EC 2.4.1.227). Catalysed by UDP-N-acetylglucosamine--N-acetylmuramyl-(pentapeptide) pyrophosphoryl-undecaprenol N-acetylglucosamine transferase: murG.

Other genes on the map:
* ftsW (ACEL92_11605): putative lipid II flippase FtsW [K03588; EC 2.4.99.28]
* pbpA (ACEL92_00130): penicillin-binding protein A [K05364]
